Organism: Mobiluncus holmesii ATCC 35242. Proteins placed by automatic annotation (unreviewed entries).

Sub-pathway: 5-aminolevulinate from L-glutamyl-tRNA(Glu)
Step 1 of 2: glutamyl-tRNA reductase (EC 1.2.1.70). Genes: hemA (HMPREF0576_1568, E6M5H8)
  (S)-4-amino-5-oxopentanoate + tRNA(Glu) + NADP(+) = L-glutamyl-tRNA(Glu) + NADPH + H(+) [RHEA:12344]
Step 2 of 2: glutamate-1-semialdehyde 2,1-aminomutase (EC 5.4.3.8). Genes: hemL (HMPREF0576_1561, E6M5H1)
  (S)-4-amino-5-oxopentanoate = 5-aminolevulinate [RHEA:14265]

Sub-pathway: coproporphyrinogen-III from 5-aminolevulinate
Step 1 of 4: porphobilinogen synthase (EC 4.2.1.24). Genes: hemB (HMPREF0576_1562, E6M5H2)
  2 5-aminolevulinate = porphobilinogen + 2 H2O + H(+) [RHEA:24064]
Step 3 of 4: uroporphyrinogen-III synthase (EC 4.2.1.75). Genes: hemD (HMPREF0576_1563, E6M5H3)
  hydroxymethylbilane = uroporphyrinogen III + H2O [RHEA:18965]

Pathway: protoporphyrin-IX biosynthesis (porphyrin-containing compound metabolism) in Mobiluncus holmesii ATCC 35242.
